Organism: Mangrovibacter phragmitis. Proteins placed by automatic annotation (unreviewed entries).

Sub-pathway: L-glutamate from L-proline
Step 2 of 2: L-glutamate gamma-semialdehyde dehydrogenase (EC 1.2.1.88); proline dehydrogenase (EC 1.5.5.2). Genes: putA (A9B99_13735, A0A1B7L0I7)
  L-glutamate 5-semialdehyde + NAD(+) + H2O = L-glutamate + NADH + 2 H(+) [RHEA:30235]
  L-proline + a quinone = (S)-1-pyrroline-5-carboxylate + a quinol + H(+) [RHEA:23784]

Pathway: L-proline degradation into L-glutamate (amino-acid degradation) in Mangrovibacter phragmitis.
